# Cep290
Organism: Mus musculus (translated from human by orthology)
Evidence: text mining, prediction, high-throughput screens or automatic expansion of pathway diagrams; not curated as such by hand
Identifier: E9Q9M0

Text-mined or predicted regulation:
1. Transcription factors without a cited paper, each regulates transcription of Cep290: Ctcf, E2f1, E2f4, Egr1, Gata3, Hnf4a, Mitf, Tfap2c, Znf263 [PAZAR, DoRothEA confidence D]; Ets1 [ENCODE-proximal, PAZAR, DoRothEA confidence D]; Foxp1 [JASPAR, PAZAR, DoRothEA confidence C]; Six5 [ENCODE-proximal]; Thap11, Zbtb11 [ReMap, DoRothEA confidence D]